# Protein modification > phosphorylation > bifunctional protein kinase and mRNA endoribonuclease (IRE)

Organism: Salvia bowleyana
Source: MapMan bin assignment (PLAZA 5.0)

Genes assigned to this bin (2):
- SalBow5G0659
- SalBow7G2538

Identifier: 18.4.12
Parent bin: Protein modification > phosphorylation
